Organism: Solanum tuberosum
Source: MapMan bin assignment (PLAZA 5.0)

Genes assigned to this bin (2):
- LOC102580212 (putative chromatin-remodeling complex ATPase chain)
- LOC102599561 (putative chromatin-remodeling complex ATPase chain)

MapMan bin: Chromatin organisation > nucleosome remodeling > ISWI chromatin remodeling complexes > shared ATPase component (CHR11/CHR17)
Identifier: 12.4.2.1
Parent bin: Chromatin organisation > nucleosome remodeling > ISWI chromatin remodeling complexes
